A KEGG organism pathway
Organism: Vibrio cyclitrophicus (Prokaryotes > Bacteria > other Gammaproteobacteria > Vibrio)
Derived from the reference map by orthology, which does not show that the pathway is active here.

Reactions:
  2-Hydroxy-2,4-pentadienoate => 4-Hydroxy-2-oxopentanoate. 2-Hydroxy-2,4-pentadienoate + H2O <=> 4-Hydroxy-2-oxopentanoate (R02601, EC 4.2.1.80). Catalysed by 2-keto-4-pentenoate hydratase: FAZ90_16530.
  Phenylpyruvate <=> L-Phenylalanine. L-Phenylalanine + 2-Oxoglutarate <=> Phenylpyruvate + L-Glutamate (R00694, EC 2.6.1.1, 2.6.1.57, 2.6.1.9). Catalysed by aspartate aminotransferase: FAZ90_21910; histidinol-phosphate aminotransferase: hisC (FAZ90_05815), FAZ90_09655; aromatic-amino-acid transaminase: FAZ90_09000.
  D-Phenylalanine => Phenylpyruvate. D-Phenylalanine + H2O + Quinone <=> Phenylpyruvate + Ammonia + Hydroquinone (R01374, EC 1.4.5.1). Catalysed by D-amino-acid dehydrogenase: FAZ90_05705.
  Phenylpyruvate => 2-Hydroxyphenylacetate. Phenylpyruvate + Oxygen <=> 2-Hydroxyphenylacetate + CO2 (R01372, EC 1.13.11.27). Catalysed by 4-hydroxyphenylpyruvate dioxygenase: hppD (FAZ90_18125).
  L-Phenylalanine => N-Acetyl-L-phenylalanine. Acetyl-CoA + L-Phenylalanine <=> CoA + N-Acetyl-L-phenylalanine (R00693, EC 2.3.1.53). Catalysed by L-phenylalanine/L-methionine N-acetyltransferase: FAZ90_15195, FAZ90_08340.
  L-Phenylalanine => L-Tyrosine. Tetrahydrobiopterin + L-Phenylalanine + Oxygen <=> Dihydrobiopterin + L-Tyrosine + H2O (R01795, EC 1.14.16.1). Catalysed by phenylalanine-4-hydroxylase: FAZ90_18060.

This pathway is Phenylalanine metabolism - Vibrio cyclitrophicus.
KEGG pathway vcc00360
Class: Metabolism > Amino acid metabolism
